Hexose metabolism in Alkalibacterium kapii

Class: Carbohydrate metabolism. Proteins placed by automatic annotation (unreviewed entries).

Member: aldose 1-epimerase (EC 5.1.3.3). Genes: AKA01nite_01770 (A0A511AQS4)
  alpha-D-glucose = beta-D-glucose [RHEA:10264]
